# Amino acid metabolism > biosynthesis > glutamate family > histidine > histidinol-phosphate aminotransferase

Organism: Calamus simplicifolius
Source: MapMan bin assignment (PLAZA 5.0)

Genes assigned to this bin (1):
- CALSI_Maker00037059

Identifier: 4.1.1.2.7
Parent bin: Amino acid metabolism > biosynthesis > glutamate family > histidine
